Pathway: Sulfur relay system - Mycoplasmopsis bovis Hubei-1
KEGG pathway mbh04122
Organism: Mycoplasmopsis bovis Hubei-1 (Prokaryotes > Bacteria > Mycoplasmatota > Mycoplasmopsis)
Genes are placed on KEGG's reference pathway by orthology. The organism may not use every step.
Class: Genetic Information Processing > Folding, sorting and degradation

## Genes
  mnmA (MMB_0347): tRNA-uridine 2-sulfurtransferase [K00566; EC 2.8.1.13]
  thiI (MMB_0134): tRNA uracil 4-sulfurtransferase [K03151; EC 2.8.1.4]
